Organism: Lachnellula cervina. Proteins placed by automatic annotation (unreviewed entries).

Sub-pathway: FMN from riboflavin (ATP route)
Step 1 of 1: riboflavin kinase (EC 2.7.1.26). Genes: FMN1 (LCER1_G003675, A0A7D8UUY8)
  riboflavin + ATP = FMN + ADP + H(+) [RHEA:14357]

Pathway: FMN biosynthesis (cofactor biosynthesis) in Lachnellula cervina.
